L-lysine degradation via saccharopine pathway in Fluviibacter phosphoraccumulans

Class: Amino-acid degradation. Proteins placed by automatic annotation (unreviewed entries).

Sub-pathway: glutaryl-CoA from L-lysine
Step 6 of 6: dihydrolipoyllysine-residue succinyltransferase (EC 2.3.1.61). Genes: odhB (ICHIAU1_12800, A0A679I3K5)
  N(6)-[(R)-dihydrolipoyl]-L-lysyl-[protein] + succinyl-CoA = N(6)-[(R)-S(8)-succinyldihydrolipoyl]-L-lysyl-[protein] + CoA [RHEA:15213]
